Acetyl-CoA acyltransferase (3-ketoacyl-CoA thiolase, mitochondrial, Acaa2, UniProt P13437)

Organism: Rattus norvegicus
EC: 2.3.1.16
Copies in the complex: 4

Function
Abolishes BNIP3-mediated apoptosis and mitochondrial damage.

Reactions catalysed
Tetradecanoyl-CoA  + Acetyl-CoA <=> 3-Oxohexadecanoyl-CoA + Coenzyme A
Lauroyl-CoA + Acetyl-CoA => 3-Oxotetradecanoyl-CoA + Coenzyme A
Decanoyl-CoA + Acetyl-CoA => 3-Oxododecanoyl-CoA + Coenzyme A
Octanoyl-CoA + Acetyl-CoA <=> 3-Oxodecanoyl-CoA + Coenzyme A
Acetyl-CoA + Hexanoyl-CoA <=> 3-Oxooctanoyl-CoA + Coenzyme A
Acetyl-CoA + Butyryl-CoA => 3-Oxohexanoyl-CoA + Coenzyme A